Peroxisomal fatty acid beta-oxidation in Penicillium coprophilum

Class: Lipid metabolism. Proteins placed by automatic annotation (unreviewed entries).

Member: acyl-CoA oxidase (EC 1.3.3.6). Genes: PENCOP_c012G06354 (A0A1V6UC74), PENCOP_c008G00491 (A0A1V6UIW3)
  a 2,3-saturated acyl-CoA + O2 = a (2E)-enoyl-CoA + H2O2 [RHEA:38959]
